# Protein biosynthesis > ribosome biogenesis > large ribosomal subunit (LSU) > LSU proteome > component RPL39

Organism: Aquilegia oxysepala
Source: MapMan bin assignment (PLAZA 5.0)

Genes assigned to this bin (2):
- Aqoxy7G03496
- Aqoxy3G03657

Identifier: 17.1.2.1.42
Parent bin: Protein biosynthesis > ribosome biogenesis > large ribosomal subunit (LSU) > LSU proteome
